Glycine biosynthesis in Pseudooceanicola lipolyticus

Class: Amino-acid biosynthesis. Proteins placed by automatic annotation (unreviewed entries).

Sub-pathway: glycine from L-serine
Step 1 of 1: glycine hydroxymethyltransferase (EC 2.1.2.1). Genes: glyA (CVM52_19270, A0A2M8IWY5)
  (6R)-5,10-methylene-5,6,7,8-tetrahydrofolate + glycine + H2O = (6S)-5,6,7,8-tetrahydrofolate + L-serine [RHEA:15481]
